Organism: Ruminiclostridium herbifermentans. Proteins placed by automatic annotation (unreviewed entries).

Sub-pathway: L-tryptophan from chorismate
Step 1 of 5: anthranilate synthase (EC 4.1.3.27). Genes: trpE (EHE19_002365, A0A4V6EPM1)
  chorismate + L-glutamine = anthranilate + pyruvate + L-glutamate + H(+) [RHEA:21732]
Step 2 of 5: anthranilate phosphoribosyltransferase (EC 2.4.2.18). Genes: trpD (EHE19_002355, A0A4U7JH19), trpD (EHE19_015300, A0A4U7JM11)
  N-(5-phospho-beta-D-ribosyl)anthranilate + diphosphate = 5-phospho-alpha-D-ribose 1-diphosphate + anthranilate [RHEA:11768]
Step 3 of 5: phosphoribosylanthranilate isomerase (EC 5.3.1.24). Genes: trpF (EHE19_002345, A0A4U7JF49), trpF (EHE19_015290, A0A4U7JHP4)
  N-(5-phospho-beta-D-ribosyl)anthranilate = 1-(2-carboxyphenylamino)-1-deoxy-D-ribulose 5-phosphate [RHEA:21540]
Step 4 of 5: indole-3-glycerol-phosphate synthase (EC 4.1.1.48). Genes: trpC (EHE19_002350, A0A4U7JH77), trpC (EHE19_015295, A0A4U7JHP7)
  1-(2-carboxyphenylamino)-1-deoxy-D-ribulose 5-phosphate + H(+) = (1S,2R)-1-C-(indol-3-yl)glycerol 3-phosphate + CO2 + H2O [RHEA:23476]
Step 5 of 5: tryptophan synthase (EC 4.2.1.20). Genes: trpB (EHE19_004640, A0A4U7JF31), trpB (EHE19_002340, A0A4U7JFB9), trpA (EHE19_002335, A0A4U7JHH4), trpA (EHE19_015280, A0A4U7JLT8), trpB (EHE19_015285, A0A4V6EP49)
  (1S,2R)-1-C-(indol-3-yl)glycerol 3-phosphate + L-serine = D-glyceraldehyde 3-phosphate + L-tryptophan + H2O [RHEA:10532]

Pathway: L-tryptophan biosynthesis (amino-acid biosynthesis) in Ruminiclostridium herbifermentans.
